# Histidine metabolism - Mycobacteroides chelonae
KEGG pathway mche00340
Organism: Mycobacteroides chelonae (Prokaryotes > Bacteria > Actinomycetota > Mycobacteroides)
The steps and any description are KEGG's general ones. This genome's genes are matched to them by orthology.
Only part of this genome's gene assignments is listed here.
Class: Metabolism > Amino acid metabolism

## Histidine biosynthesis, PRPP => histidine (module M00026, partly present)
Step 1: 5-Phospho-alpha-D-ribose 1-diphosphate <=> 1-(5-Phospho-D-ribosyl)-ATP. 1-(5-Phospho-D-ribosyl)-ATP + Diphosphate <=> ATP + 5-Phospho-alpha-D-ribose 1-diphosphate (R01071, EC 2.4.2.17). Catalysed by ATP phosphoribosyltransferase: BB28_10710.
Step 2: 1-(5-Phospho-D-ribosyl)-ATP => Phosphoribosyl-AMP. 1-(5-Phospho-D-ribosyl)-ATP + H2O <=> Phosphoribosyl-AMP + Diphosphate (R04035, EC 3.6.1.31). Catalysed by phosphoribosyl-ATP pyrophosphohydrolase: hisE (BB28_10705).
Step 3: Phosphoribosyl-AMP => 5-(5-Phospho-D-ribosylaminoformimino)-1-(5-phosphoribosyl)-imidazole-4-carboxamide. Phosphoribosyl-AMP + H2O <=> 5-(5-Phospho-D-ribosylaminoformimino)-1-(5-phosphoribosyl)-imidazole-4-carboxamide (R04037, EC 3.5.4.19). Catalysed by phosphoribosyl-AMP cyclohydrolase: BB28_13260.
Step 4: 5-(5-Phospho-D-ribosylaminoformimino)-1-(5-phosphoribosyl)-imidazole-4-carboxamide <=> N-(5'-Phospho-D-1'-ribulosylformimino)-5-amino-1-(5''-phospho-D-ribosyl)-4-imidazolecarboxamide (R04640, EC 5.3.1.16). Catalysed by phosphoribosyl isomerase A: BB28_13275.
Step 5: N-(5'-Phospho-D-1'-ribulosylformimino)-5-amino-1-(5''-phospho-D-ribosyl)-4-imidazolecarboxamide => D-erythro-1-(Imidazol-4-yl)glycerol 3-phosphate. N-(5'-Phospho-D-1'-ribulosylformimino)-5-amino-1-(5''-phospho-D-ribosyl)-4-imidazolecarboxamide + L-Glutamine <=> D-erythro-1-(Imidazol-4-yl)glycerol 3-phosphate + 1-(5'-Phosphoribosyl)-5-amino-4-imidazolecarboxamide + L-Glutamate (R04558, EC 4.3.2.10). Catalysed by imidazole glycerol-phosphate synthase subunit HisF: BB28_13265; imidazole glycerol-phosphate synthase subunit HisH: BB28_13280.
Step 6: D-erythro-1-(Imidazol-4-yl)glycerol 3-phosphate => 3-(Imidazol-4-yl)-2-oxopropyl phosphate. D-erythro-1-(Imidazol-4-yl)glycerol 3-phosphate <=> 3-(Imidazol-4-yl)-2-oxopropyl phosphate + H2O (R03457, EC 4.2.1.19). Catalysed by imidazoleglycerol-phosphate dehydratase: BB28_13285.
Step 7: 3-(Imidazol-4-yl)-2-oxopropyl phosphate <=> L-Histidinol phosphate. L-Histidinol phosphate + 2-Oxoglutarate <=> 3-(Imidazol-4-yl)-2-oxopropyl phosphate + L-Glutamate (R03243, EC 2.6.1.9). Catalysed by histidinol-phosphate aminotransferase: BB28_01120.
Step 8: L-Histidinol phosphate => L-Histidinol. Reaction R03013.
Step 9: L-Histidinol => L-Histidinal. L-Histidinol + NAD+ <=> L-Histidinal + NADH + H+ (R03012, EC 1.1.1.23). Catalysed by histidinol dehydrogenase: BB28_13295.
Step 10: L-Histidinal => L-Histidine. L-Histidinal + H2O + NAD+ <=> L-Histidine + NADH + H+ (R01163, EC 1.1.1.23). Catalysed by histidinol dehydrogenase: BB28_13295.

## Ergothioneine biosynthesis, bacteria, histidine => ergothioneine (module M01062, partly present)
Step 1: L-Glutamate + L-Cysteine => gamma-L-Glutamyl-L-cysteine. ATP + L-Glutamate + L-Cysteine <=> ADP + Orthophosphate + gamma-L-Glutamyl-L-cysteine (R00894, EC 6.3.2.2). Catalysed by glutamate---cysteine ligase: BB28_01800.
Step 2: New starting compound: L-Histidine => Hercynine. L-Histidine + 3 S-Adenosyl-L-methionine + H+ <=> Hercynine + 3 S-Adenosyl-L-homocysteine (R01169, EC 2.1.1.44). Catalysed by L-histidine Nalpha-methyltransferase: BB28_01815.
Step 3: gamma-L-Glutamyl-L-cysteine + Hercynine => gamma-L-Glutamyl-S-(hercyn-2-yl)-L-cysteine S-oxide. Hercynine + gamma-L-Glutamyl-L-cysteine + Oxygen <=> gamma-L-Glutamyl-S-(hercyn-2-yl)-L-cysteine S-oxide + H2O (R11013, EC 1.14.99.50). Catalysed by gamma-glutamyl hercynylcysteine S-oxide synthase: BB28_01805.
Step 4: gamma-L-Glutamyl-S-(hercyn-2-yl)-L-cysteine S-oxide => S-(Hercyn-2-yl)-L-cysteine S-oxide. gamma-L-Glutamyl-S-(hercyn-2-yl)-L-cysteine S-oxide + H2O <=> S-(Hercyn-2-yl)-L-cysteine S-oxide + L-Glutamate (R11021, EC 3.5.1.118). Catalysed by gamma-glutamyl hercynylcysteine S-oxide hydrolase: BB28_01810.
Step 5: S-(Hercyn-2-yl)-L-cysteine S-oxide => Ergothioneine. Reaction R11023.

## Further reactions
- Imidazole-4-acetaldehyde => Imidazole-4-acetate. Imidazole-4-acetaldehyde + NAD+ + H2O <=> Imidazole-4-acetate + NADH + H+ (R04065, EC 1.2.1.3). Catalysed by aldehyde dehydrogenase (NAD+): BB28_06045, BB28_22945, BB28_23505.
- N-Methylhistamine => Methylimidazole acetaldehyde. N-Methylhistamine + H2O + Oxygen <=> Methylimidazole acetaldehyde + Ammonia + Hydrogen peroxide (R04674, EC 1.4.3.4). Catalysed by monoamine oxidase: BB28_01660, BB28_18965.
